Thiamine biosynthesis in Ketogulonicigenium vulgare Y25

Genome GCF_000164885.1 (Alphaproteobacteria); 2 of 11 orthologous groups present.

- ThiE, Thiamine monophosphate synthase (COG0352; EC 2.5.1.3): EIO_RS08310 (WP_013384472.1, 212 aa)
- ThiN, Thiamine pyrophosphokinase (COG1564; EC 2.7.6.2): EIO_RS03735 (WP_014537504.1, 202 aa)
Not found in this genome: ThiC (COG0422), ThiD (COG0351), ThiS (COG2104), ThiI (COG0301), ThiG (COG2022), ThiH (COG1060), ThiL (COG0611), ThiM (COG2145), ThiR (COG1992)
